Selenocysteinyl-tRNA(Sec) biosynthesis in Actinophytocola xinjiangensis

Class: Aminoacyl-tRNA biosynthesis. Proteins placed by automatic annotation (unreviewed entries).

Sub-pathway: selenocysteinyl-tRNA(Sec) from L-seryl-tRNA(Sec) (bacterial route)
Step 1 of 1: L-seryl-tRNA(Sec) selenium transferase (EC 2.9.1.1). Genes: selA (BLA60_37430, A0A7Z0WEV4)
  L-seryl-tRNA(Sec) + selenophosphate + H(+) = L-selenocysteinyl-tRNA(Sec) + phosphate [RHEA:22728]
